Pathway: Pantothenate and CoA biosynthesis - Shigella sonnei Ss046
KEGG pathway ssn00770
Organism: Shigella sonnei Ss046 (Prokaryotes > Bacteria > Enterobacteria > Shigella)
The steps and any description are KEGG's general ones. This genome's genes are matched to them by orthology.
Class: Metabolism > Metabolism of cofactors and vitamins

[Pantothenate biosynthesis, valine/L-aspartate => pantothenate (module M00119, complete in this genome)]
(1) L-Valine <=> 3-Methyl-2-oxobutanoic acid. L-Valine + 2-Oxoglutarate <=> 3-Methyl-2-oxobutanoic acid + L-Glutamate (R01214, EC 2.6.1.42). Catalysed by branched-chain amino acid aminotransferase: ilvE (SSON_3941).
(2) 3-Methyl-2-oxobutanoic acid => 2-Dehydropantoate. 5,10-Methylenetetrahydrofolate + 3-Methyl-2-oxobutanoic acid + H2O <=> Tetrahydrofolate + 2-Dehydropantoate (R01226, EC 2.1.2.11). Catalysed by 3-methyl-2-oxobutanoate hydroxymethyltransferase: panB (SSON_0142).
(3) 2-Dehydropantoate <=> (R)-Pantoate. (R)-Pantoate + NADP+ <=> 2-Dehydropantoate + NADPH + H+ (R02472, EC 1.1.1.169). Catalysed by 2-dehydropantoate 2-reductase: apbA (SSON_0402).
(4) New starting compound: L-Aspartate => beta-Alanine. L-Aspartate <=> beta-Alanine + CO2 (R00489, EC 4.1.1.11). Catalysed by aspartate 1-decarboxylase: panD (SSON_0139).
(5) (R)-Pantoate + beta-Alanine => Pantothenate. ATP + (R)-Pantoate + beta-Alanine <=> AMP + Diphosphate + Pantothenate (R02473, EC 6.3.2.1). Catalysed by pantoate--beta-alanine ligase: panC (SSON_0141).

[Coenzyme A biosynthesis, pantothenate => CoA (module M00120, complete in this genome)]
(1) Pantothenate => D-4'-Phosphopantothenate. ATP + Pantothenate <=> ADP + D-4'-Phosphopantothenate (R03018, EC 2.7.1.33). Catalysed by type I pantothenate kinase: coaA (SSON_4147).
(2) D-4'-Phosphopantothenate => (R)-4'-Phosphopantothenoyl-L-cysteine. CTP + D-4'-Phosphopantothenate + L-Cysteine <=> CMP + Diphosphate + (R)-4'-Phosphopantothenoyl-L-cysteine (R04231, EC 6.3.2.5). Catalysed by phosphopantothenoylcysteine decarboxylase / phosphopantothenate---cysteine ligase: dfp (SSON_3767).
(3) (R)-4'-Phosphopantothenoyl-L-cysteine => Pantetheine 4'-phosphate. (R)-4'-Phosphopantothenoyl-L-cysteine <=> Pantetheine 4'-phosphate + CO2 (R03269, EC 4.1.1.36). Catalysed by phosphopantothenoylcysteine decarboxylase / phosphopantothenate---cysteine ligase: dfp.
(4) Pantetheine 4'-phosphate <=> Dephospho-CoA. ATP + Pantetheine 4'-phosphate <=> Diphosphate + Dephospho-CoA (R03035, EC 2.7.7.3). Catalysed by pantetheine-phosphate adenylyltransferase: kdtB (SSON_3773).
(5) Dephospho-CoA => CoA. ATP + Dephospho-CoA <=> ADP + CoA (R00130, EC 2.7.1.24). Catalysed by dephospho-CoA kinase: yacE (SSON_0111).

[Further reactions]
- Pantetheine 4'-phosphate <=> Dephospho-CoA. Dephospho-CoA + H2O <=> Pantetheine 4'-phosphate + AMP (R03036, EC 3.6.1.9). Catalysed by nucleoside triphosphate diphosphatase: mazG (SSON_2938).
- CoA + Apo-[acyl-carrier protein] => Acyl-carrier protein + Adenosine 3',5'-bisphosphate. CoA + Apo-[acyl-carrier protein] <=> Adenosine 3',5'-bisphosphate + Acyl-carrier protein (R01625, EC 2.7.8.7, 2.7.8.-). Catalysed by holo-[acyl-carrier protein] synthase: acpS (SSON_2687); 4'-phosphopantetheinyl transferase: yhhU (SSON_3713).
- Acyl-carrier protein => Pantetheine 4'-phosphate + Apo-[acyl-carrier protein]. Acyl-carrier protein + H2O <=> Pantetheine 4'-phosphate + Apo-[acyl-carrier protein] (R01623, EC 3.1.4.14). Catalysed by acyl carrier protein phosphodiesterase: yajB (SSON_0381).
- Pyruvate => (S)-2-Acetolactate. (S)-2-Acetolactate + CO2 <=> 2 Pyruvate (R00226, EC 2.2.1.6). Catalysed by acetolactate synthase I/II/III large subunit: ilvI (SSON_0084), ilvB (SSON_3625), ilvG (SSON_3939); acetolactate synthase I/III small subunit: ilvH (SSON_0085), ilvN (SSON_3624); acetolactate synthase II small subunit: ilvM (SSON_3940).
- (S)-2-Acetolactate => (R)-2,3-Dihydroxy-3-methylbutanoate. (R)-2,3-Dihydroxy-3-methylbutanoate + NADP+ <=> (S)-2-Acetolactate + NADPH + H+ (R04439, EC 1.1.1.86). Catalysed by ketol-acid reductoisomerase: ilvC (SSON_3945).
- (R)-2,3-Dihydroxy-3-methylbutanoate => 3-Methyl-2-oxobutanoic acid. (R)-2,3-Dihydroxy-3-methylbutanoate <=> 3-Methyl-2-oxobutanoic acid + H2O (R04441, EC 4.2.1.9). Catalysed by dihydroxy-acid dehydratase: ilvD (SSON_3942).
- 5,6-Dihydrouracil <=> Uracil. 5,6-Dihydrouracil + NAD+ <=> Uracil + NADH + H+ (R00977, EC 1.3.1.1). Catalysed by dihydropyrimidine dehydrogenase (NAD+) subunit PreA: yeiA (SSON_2203).
- Pantetheine => Pantetheine 4'-phosphate. ATP + Pantetheine <=> ADP + Pantetheine 4'-phosphate (R02971, EC 2.7.1.33). Catalysed by type I pantothenate kinase: coaA.
- N-((R)-Pantothenoyl)-L-cysteine => (R)-4'-Phosphopantothenoyl-L-cysteine. ATP + N-((R)-Pantothenoyl)-L-cysteine <=> ADP + (R)-4'-Phosphopantothenoyl-L-cysteine (R04391, EC 2.7.1.33). Catalysed by type I pantothenate kinase: coaA.

[Compounds on the reference map, across all species]
CoA; Pyruvate; L-Aspartate; Adenosine 3',5'-bisphosphate; L-Cysteine; beta-Alanine; Uracil; 3-Methyl-2-oxobutanoic acid; L-Valine; Acyl-carrier protein; 5,6-Dihydrouracil; (R)-Pantoate; Spermine; Pantetheine; Pantothenate; Dephospho-CoA; 2-Dehydropantoate; (R)-4-Dehydropantoate; (R)-3,3-Dimethylmalate; Pantetheine 4'-phosphate; 3-Ureidopropionate; D-4'-Phosphopantothenate; Apo-[acyl-carrier protein]; N-((R)-Pantothenoyl)-L-cysteine; (R)-2,3-Dihydroxy-3-methylbutanoate; (R)-4'-Phosphopantothenoyl-L-cysteine; 3-Aminopropanal; Pantothenol; (S)-2-Acetolactate; (R)-4-Phosphopantoate

[Modules complete in this genome]
- Valine/isoleucine biosynthesis, pyruvate => valine / 2-oxobutanoate => isoleucine (M00019)
- Pantothenate biosynthesis, valine/L-aspartate => pantothenate (M00119)
- Coenzyme A biosynthesis, pantothenate => CoA (M00120)

[Related pathways]
- Glycolysis / Gluconeogenesis; Pyrimidine metabolism; Alanine, aspartate and glutamate metabolism; Cysteine and methionine metabolism; Arginine and proline metabolism; beta-Alanine metabolism; Propanoate metabolism
